# RNA processing > pre-mRNA splicing > U2-type-intron-specific major spliceosome > U1 small nuclear ribonucleoprotein particle (snRNP) > accessory protein activities > pre-mRNA-processing protein (LUC7)

Organism: Saccharum spontaneum
Source: MapMan bin assignment (PLAZA 5.0)

Genes assigned to this bin (12):
Sspon.01G0032480-1A, Sspon.01G0032480-2D, Sspon.01G0047680-1B, Sspon.01G0063290-1D, Sspon.02G0019260-1A, Sspon.02G0019260-2B, Sspon.02G0019260-3C, Sspon.02G0019260-4D, Sspon.04G0008660-2B, Sspon.04G0008660-3C, Sspon.04G0026240-1B, Sspon.04G0026240-2D

Identifier: 16.2.1.1.5.2
Parent bin: RNA processing > pre-mRNA splicing > U2-type-intron-specific major spliceosome > U1 small nuclear ribonucleoprotein particle (snRNP) > accessory protein activities
